Urate degradation in Verticillium nonalfalfae

Class: Purine metabolism. Proteins placed by automatic annotation (unreviewed entries).

Sub-pathway: (S)-allantoin from urate
Step 1 of 3: factor independent urate hydroxylase (EC 1.7.3.3). Genes: D7B24_003827 (A0A3M9YGU9)
  urate + O2 + H2O = 5-hydroxyisourate + H2O2 [RHEA:21368]
